Porphyrin metabolism - Acinetobacter wuhouensis
KEGG pathway awu00860
Organism: Acinetobacter wuhouensis (Prokaryotes > Bacteria > other Gammaproteobacteria > Acinetobacter)
Derived from the reference map by orthology, which does not show that the pathway is active here.
Class: Metabolism > Metabolism of cofactors and vitamins

[Heme biosynthesis, plants and bacteria, glutamate => heme (module M00121, complete in this genome)]
1) L-Glutamate => L-Glutamyl-tRNA(Glu). tRNA(Glu) + L-Glutamate + ATP <=> L-Glutamyl-tRNA(Glu) + Diphosphate + AMP (R05578, EC 6.1.1.17). Catalysed by glutamyl-tRNA synthetase: BEN71_17325.
2) L-Glutamyl-tRNA(Glu) => (S)-4-Amino-5-oxopentanoate. L-Glutamyl-tRNA(Glu) + NADPH + H+ <=> (S)-4-Amino-5-oxopentanoate + tRNA(Glu) + NADP+ (R04109, EC 1.2.1.70). Catalysed by glutamyl-tRNA reductase: BEN71_05290.
3) (S)-4-Amino-5-oxopentanoate => 5-Aminolevulinate. 5-Aminolevulinate <=> (S)-4-Amino-5-oxopentanoate (R02272, EC 5.4.3.8). Catalysed by glutamate-1-semialdehyde 2,1-aminomutase: hemL (BEN71_07565).
4) 5-Aminolevulinate => Porphobilinogen. 2 5-Aminolevulinate <=> Porphobilinogen + 2 H2O (R00036, EC 4.2.1.24). Catalysed by porphobilinogen synthase: BEN71_14750.
5) Porphobilinogen => Hydroxymethylbilane. 4 Porphobilinogen + H2O <=> Hydroxymethylbilane + 4 Ammonia (R00084, EC 2.5.1.61). Catalysed by hydroxymethylbilane synthase: BEN71_01670.
6) Hydroxymethylbilane => Uroporphyrinogen III. Hydroxymethylbilane <=> Uroporphyrinogen III + H2O (R03165, EC 4.2.1.75). Catalysed by uroporphyrinogen-III synthase: BEN71_01675.
7) Uroporphyrinogen III => Coproporphyrinogen III. Uroporphyrinogen III <=> Coproporphyrinogen III + 4 CO2 (R03197, EC 4.1.1.37). Catalysed by uroporphyrinogen decarboxylase: BEN71_07650.
8) Coproporphyrinogen III => Protoporphyrinogen IX. Coproporphyrinogen III + Oxygen <=> Protoporphyrinogen IX + 2 CO2 + 2 H2O (R03220, EC 1.3.3.3). Catalysed by coproporphyrinogen III oxidase: BEN71_16810. Alternatively: Coproporphyrinogen III + 2 S-Adenosyl-L-methionine <=> Protoporphyrinogen IX + 2 CO2 + 2 L-Methionine + 2 5'-Deoxyadenosine (R06895, EC 1.3.98.3). Catalysed by oxygen-independent coproporphyrinogen III oxidase: hemN (BEN71_16805).
9) Protoporphyrinogen IX => Protoporphyrin. Protoporphyrinogen IX + 3 Acceptor <=> Protoporphyrin + 3 Reduced acceptor (R12605, EC 1.3.99.-). Catalysed by protoporphyrinogen IX oxidase: hemJ (BEN71_04880).
10) Protoporphyrin => Heme. Protoporphyrin + Fe2+ <=> Heme + 2 H+ (R00310, EC 4.98.1.1). Catalysed by protoporphyrin/coproporphyrin ferrochelatase: BEN71_16945.

[Siroheme biosynthesis, glutamyl-tRNA => siroheme (module M00846, complete in this genome)]
1) L-Glutamyl-tRNA(Glu) => (S)-4-Amino-5-oxopentanoate. Reaction R04109 (BEN71_05290), as in step 2 of module M00121.
2) (S)-4-Amino-5-oxopentanoate => 5-Aminolevulinate. Reaction R02272 (hemL), as in step 3 of module M00121.
3) 5-Aminolevulinate => Porphobilinogen. Reaction R00036 (BEN71_14750), as in step 4 of module M00121.
4) Porphobilinogen => Hydroxymethylbilane. Reaction R00084 (BEN71_01670), as in step 5 of module M00121.
5) Hydroxymethylbilane => Uroporphyrinogen III. Reaction R03165 (BEN71_01675), as in step 6 of module M00121.
6) Uroporphyrinogen III => Precorrin 2. 2 S-Adenosyl-L-methionine + Uroporphyrinogen III <=> 2 S-Adenosyl-L-homocysteine + Precorrin 2 (R03194, EC 2.1.1.107). Catalysed by uroporphyrin-III C-methyltransferase / precorrin-2 dehydrogenase / sirohydrochlorin ferrochelatase: cobA (BEN71_13995).
7) Precorrin 2 => Sirohydrochlorin. Precorrin 2 + NAD+ <=> Sirohydrochlorin + NADH + H+ (R03947, EC 1.3.1.76). Catalysed by uroporphyrin-III C-methyltransferase / precorrin-2 dehydrogenase / sirohydrochlorin ferrochelatase: cobA.
8) Sirohydrochlorin => Siroheme. Siroheme + 2 H+ <=> Fe2+ + Sirohydrochlorin (R02864, EC 4.99.1.4). Catalysed by uroporphyrin-III C-methyltransferase / precorrin-2 dehydrogenase / sirohydrochlorin ferrochelatase: cobA.

[Cobalamin biosynthesis, cobyrinate a,c-diamide => cobalamin (module M00122, partly present)]
1) Cob(II)yrinate a,c diamide => Adenosyl cobyrinate a,c diamide. 2 ATP + 2 Cob(II)yrinate a,c diamide + [Reduced NADPH---hemoprotein reductase] <=> 2 Triphosphate + 2 Adenosyl cobyrinate a,c diamide + [Oxidized NADPH---hemoprotein reductase] (R12184, EC 2.5.1.17). Catalysed by cob(I)alamin adenosyltransferase: BEN71_15890.
2) Adenosyl cobyrinate a,c diamide => Adenosyl cobyrinate hexaamide. Reaction R05225. No gene is listed for this step.
3) Adenosyl cobyrinate hexaamide => Adenosyl cobinamide. Reaction R07302. No gene is listed for this step.
4) Adenosyl cobinamide => Adenosyl cobinamide phosphate. Adenosyl cobinamide + ATP <=> Adenosyl cobinamide phosphate + ADP (R05221, EC 2.7.1.156). Catalysed by adenosylcobinamide kinase / adenosylcobinamide-phosphate guanylyltransferase: BEN71_10115. Alternatively: Adenosyl cobinamide + GTP <=> Adenosyl cobinamide phosphate + GDP (R06558, EC 2.7.1.156). Catalysed by adenosylcobinamide kinase / adenosylcobinamide-phosphate guanylyltransferase: BEN71_10115.
5) Adenosyl cobinamide phosphate => Adenosine-GDP-cobinamide. Adenosyl cobinamide phosphate + GTP <=> Adenosine-GDP-cobinamide + Diphosphate (R05222, EC 2.7.7.62). Catalysed by adenosylcobinamide kinase / adenosylcobinamide-phosphate guanylyltransferase: BEN71_10115.
6) New starting compound: Dimethylbenzimidazole => N1-(5-Phospho-alpha-D-ribosyl)-5,6-dimethylbenzimidazole. Nicotinate D-ribonucleotide + Dimethylbenzimidazole <=> Nicotinate + N1-(5-Phospho-alpha-D-ribosyl)-5,6-dimethylbenzimidazole + H+ (R04148, EC 2.4.2.21). Catalysed by nicotinate-nucleotide--dimethylbenzimidazole phosphoribosyltransferase: cobT (BEN71_10110).
7) N1-(5-Phospho-alpha-D-ribosyl)-5,6-dimethylbenzimidazole => alpha-Ribazole. N1-(5-Phospho-alpha-D-ribosyl)-5,6-dimethylbenzimidazole + H2O <=> alpha-Ribazole + Orthophosphate (R04594, EC 3.1.3.73). Catalysed by alpha-ribazole phosphatase: BEN71_10105.
8) Adenosine-GDP-cobinamide + alpha-Ribazole => Cobamide coenzyme. Cobamide coenzyme + GMP <=> Adenosine-GDP-cobinamide + alpha-Ribazole (R05223, EC 2.7.8.26). Catalysed by adenosylcobinamide-GDP ribazoletransferase: BEN71_10100.

[Further reactions]
- Coproporphyrin III => Fe-coproporphyrin III. Fe-coproporphyrin III + 2 H+ <=> Coproporphyrin III + Fe2+ (R11329, EC 4.99.1.9). Catalysed by protoporphyrin/coproporphyrin ferrochelatase: BEN71_16945.
- Cob(I)yrinate a,c diamide => Adenosyl cobyrinate a,c diamide. Cob(I)yrinate a,c diamide + ATP <=> Adenosyl cobyrinate a,c diamide + Triphosphate (R05220, EC 2.5.1.17). Catalysed by cob(I)alamin adenosyltransferase: BEN71_15890.
- Uroporphyrinogen I => Coproporphyrinogen I. Uroporphyrinogen I <=> Coproporphyrinogen I + 4 CO2 (R04972, EC 4.1.1.37). Catalysed by uroporphyrinogen decarboxylase: BEN71_07650.
- Fe2+ => Fe3+. Oxygen + 4 Fe2+ + 4 H+ <=> 4 Fe3+ + 2 H2O (R00078, EC 1.16.3.1). Catalysed by bacterioferritin: bfr (BEN71_02285), bfr (BEN71_15490).
- Heme => Heme O. Heme + H2O + trans,trans-Farnesyl diphosphate <=> Heme O + Diphosphate (R07411, EC 2.5.1.141). Catalysed by heme o synthase: BEN71_12260.
- Cob(I)alamin => Cobamide coenzyme. ATP + Cob(I)alamin <=> Triphosphate + Cobamide coenzyme (R01492, EC 2.5.1.17). Catalysed by cob(I)alamin adenosyltransferase: BEN71_15890.
- Cobinamide => Adenosyl cobinamide. ATP + Cobinamide <=> Triphosphate + Adenosyl cobinamide (R07268, EC 2.5.1.17). Catalysed by cob(I)alamin adenosyltransferase: BEN71_15890.

[Modules complete in this genome]
- Heme biosynthesis, plants and bacteria, glutamate => heme (M00121)
- Siroheme biosynthesis, glutamyl-tRNA => siroheme (M00846)
